E_coli_KTE31_388739.3_draft (MGXlab/DNNGIOR): Vitamin B6 metabolism
Organism: Roseobacter sp. SK209-2-6
6 reactions and 5 genes.
The model file names no subsystems; reactions are grouped by the subsystem or pathway that their identifiers have in BiGG, VMH, KEGG or MetaCyc, so a group may be only a fragment of its pathway.

1. pyridoxine 5'-phosphate synthase, EC 2.6.99.2
   1-deoxy-D-xylulose5-phosphate + 3-Amino-2-oxopropyl phosphate → Pyridoxine phosphate + 2 H2O + Phosphate + H+  (cytosol)
   Genes: fig|388739.3.peg.2838

2. Pyridoxine 5-phosphate:oxygen oxidoreductase (deaminating), EC 1.4.3.5
   O2 + Pyridoxine phosphate → Pyridoxal phosphate + H2O2  (cytosol)
   Genes: fig|388739.3.peg.1048

3. Pyridoxamine-5'-phosphate:oxygen oxidoreductase (deaminating), EC 1.4.3.5
   Pyridoxamine phosphate + H2O + O2 → Pyridoxal phosphate + NH3 + H2O2  (cytosol)
   Genes: fig|388739.3.peg.1048

4. NAD-dependent threonine 4-phosphate dehydrogenase, EC 1.1.1.262
   4-(Phosphonooxy)-threonine + NAD ⇌ 2-Amino-3-oxo-4-phosphonooxybutyrate + NADH + H+  (cytosol)
   Genes: fig|388739.3.peg.2521

5. O-Phospho-4-hydroxy-L-threonine phospho-lyase (adding water), EC 4.2.3.1
   H2O + 4-(Phosphonooxy)-threonine → 4-Hydroxy-L-threonine + Phosphate  (cytosol)
   Genes: fig|388739.3.peg.448

6. O-Phospho-4-hydroxy-L-threonine:2-oxoglutarate aminotransferase, EC 2.6.1.52
   2-Oxoglutarate + 4-(Phosphonooxy)-threonine ⇌ 2-Oxo-3-hydroxy-4-phosphobutanoate + L-Glutamate  (cytosol)
   Genes: fig|388739.3.peg.1776

Genes: fig|388739.3.peg.2838, fig|388739.3.peg.1048, fig|388739.3.peg.2521, fig|388739.3.peg.448, fig|388739.3.peg.1776